A KEGG organism pathway
Organism: Paenibacillus azoreducens (Prokaryotes > Bacteria > Bacilli > Paenibacillus)
The steps and any description are KEGG's general ones. This genome's genes are matched to them by orthology.
Only part of this genome's gene assignments is listed here.

## Reactions
- Isocitrate <=> Oxalosuccinate. Isocitrate + NADP+ <=> Oxalosuccinate + NADPH + H+ (R01899, EC 1.1.1.42). Catalysed by isocitrate dehydrogenase: icd (PAJ34TS1_50450).
- Oxalosuccinate <=> 2-Oxoglutarate. Oxalosuccinate <=> 2-Oxoglutarate + CO2 (R00268, EC 1.1.1.42). Catalysed by isocitrate dehydrogenase: icd.
- Succinyl-CoA <=> Succinate. ATP + Succinate + CoA <=> ADP + Orthophosphate + Succinyl-CoA (R00405, EC 6.2.1.5). Catalysed by succinyl-CoA synthetase alpha subunit: sucD (PAJ34TS1_44710); succinyl-CoA synthetase beta subunit: sucC (PAJ34TS1_44720).
- Succinate <=> Fumarate. Quinone + Succinate <=> Hydroquinone + Fumarate (R02164, EC 1.3.5.1). Catalysed by succinate dehydrogenase iron-sulfur subunit: sdhB (PAJ34TS1_15160).
- Fumarate <=> (S)-Malate. (S)-Malate <=> Fumarate + H2O (R01082, EC 4.2.1.2). Catalysed by fumarate hydratase, class II: fumC (PAJ34TS1_62840).
- Pyruvate + Thiamin diphosphate => 2-(alpha-Hydroxyethyl)thiamine diphosphate. Pyruvate + Thiamin diphosphate <=> 2-(alpha-Hydroxyethyl)thiamine diphosphate + CO2 (R00014, EC 1.2.4.1). Catalysed by pyruvate dehydrogenase E1 component subunit beta: pdhB (PAJ34TS1_27860).
- 2-(alpha-Hydroxyethyl)thiamine diphosphate + Enzyme N6-(lipoyl)lysine <=> [Dihydrolipoyllysine-residue acetyltransferase] S-acetyldihydrolipoyllysine + Thiamin diphosphate (R03270, EC 1.2.4.1). Catalysed by pyruvate dehydrogenase E1 component subunit beta: pdhB.

This pathway is Citrate cycle (TCA cycle) - Paenibacillus azoreducens.
KEGG pathway pazr00020
Class: Metabolism > Carbohydrate metabolism

The citrate cycle (TCA cycle, Krebs cycle) is an important aerobic pathway for the final steps of the oxidation of carbohydrates and fatty acids. The cycle starts with acetyl-CoA, the activated form of acetate, derived from glycolysis and pyruvate oxidation for carbohydrates and from beta oxidation of fatty acids. The two-carbon acetyl group in acetyl-CoA is transferred to the four-carbon compound of oxaloacetate to form the six-carbon compound of citrate. In a series of reactions two carbons in citrate are oxidized to CO2 and the reaction pathway supplies NADH for use in the oxidative phosphorylation and other metabolic processes. The pathway also supplies important precursor metabolites including 2-oxoglutarate. At the end of the cycle the remaining four-carbon part is transformed back to oxaloacetate. According to the genome sequence data, many organisms seem to lack genes for the full cycle, but contain genes for specific segments.
